RNA processing > RNA 3'-end processing > mRNA polyadenylation > Cleavage Factor II (CF-IIm) complex > component Clp1
Utricularia gibba, MapMan bin assignment (PLAZA 5.0)

Identifier: 16.3.1.5.1
Parent bin: RNA processing > RNA 3'-end processing > mRNA polyadenylation > Cleavage Factor II (CF-IIm) complex

Genes assigned to this bin (1):
- unitig_578.g15969
